# Insr
Organism: Rattus norvegicus (translated from human by orthology)
Evidence: text mining, prediction, high-throughput screens or automatic expansion of pathway diagrams; not curated as such by hand
Identifier: P15127
Protein name: Insulin receptor

Text-mined or predicted regulation:
Phosphorylation at Tyr1000 by Ptpn1 [NCI-PID; PMID 10066179, 11579209, 12612081, 1321126, 15192089, 15632081, 1599438, 8244979]; Ins1 [REACH, Sparser; PMID 19752148, 20332342, 21743783, 22521887, 26245346]; A0A8I6G4B8 [REACH, Sparser; PMID 19752148, 20332342, 21743783, 22521887, 26245346]; A6HL40 [REACH, Sparser; PMID 11325969, 21873554, 25352752, 25888955]; Ptpra [NCI-PID; PMID 1321126, 1599438, 8244979]; Pir [REACH; PMID 33011364]; Tnf [REACH; PMID 24966659]; Lyn [KEA; PMID 17570479]; Rps6kb1 [NCI-PID]
Phosphorylation at Tyr1186 by Ins1 [REACH, Sparser; PMID 24296476, 26245346, 30197476]; A0A8I6G4B8 [REACH, Sparser; PMID 24296476, 26245346, 30197476]; Hgf [Sparser; PMID 30197476]; Egfr [BEL-Large-Corpus; PMID 15951569]; Igf1r [KEA; PMID 17570479]; Rps6kb1 [NCI-PID]
Phosphorylation at Thr1188 by Prkce [REACH, Sparser; PMID 28551355, 33411692]; Siglec1 [REACH; PMID 32569680]; Dgat2 [REACH; PMID 33923817]
Phosphorylation at Tyr1190 by Ins1 [REACH, Sparser; PMID 26245346, 26374090, 29604334, 30197476, 31206703, 33293421]; A0A8I6G4B8 [REACH, Sparser; PMID 26245346, 26374090, 29604334, 30197476, 31206703, 33293421]; Hgf [REACH, Sparser; PMID 30197476]; A6HL40 [REACH; PMID 25888955]; Pir [REACH; PMID 31240717]; Igf1r [KEA; PMID 17570479]; Rps6kb1 [NCI-PID]
Phosphorylation at Tyr1191 by Ins1 [REACH, Sparser; PMID 26245346, 26374090, 29604334, 30197476, 34208786]; A0A8I6G4B8 [REACH, Sparser; PMID 26245346, 26374090, 29604334, 30197476, 34208786]; Hgf [Sparser; PMID 30197476]; A6HL40 [REACH; PMID 25888955]; Pir [REACH; PMID 31240717]; Igf1r [KEA; PMID 17570479]; Rps6kb1 [NCI-PID]
Phosphorylation at Tyr1356 by Ptpn1 [NCI-PID; PMID 10066179, 11579209, 12612081, 1321126, 15192089, 15632081, 1599438, 8244979]; Ptpn2 [NCI-PID; PMID 12612081, 15192089, 15632081]; Ins1 [REACH, Sparser; PMID 26245346]; A0A8I6G4B8 [REACH, Sparser; PMID 26245346]; Igf1r [KEA; PMID 17570479]; Rps6kb1 [NCI-PID]
Phosphorylation at Tyr1362 by Ptpn1 [NCI-PID; PMID 10066179, 11579209, 12612081, 1321126, 15192089, 15632081, 1599438, 8244979]; Ptpn2 [NCI-PID; PMID 12612081, 15192089, 15632081]; Ins1 [REACH, Sparser; PMID 22832498, 26245346]; A0A8I6G4B8 [REACH, Sparser; PMID 22832498, 26245346]; Met [REACH; PMID 21777671]; Igf1r [KEA; PMID 17570479]; Rps6kb1 [NCI-PID]
Phosphorylation at Thr1376 by Ins1 [REACH; PMID 1654905, 8393875]; A0A8I6G4B8 [REACH; PMID 1654905, 8393875]